Organism: Bacillus oleivorans. Proteins placed by automatic annotation (unreviewed entries).

Sub-pathway: CDP-diacylglycerol from sn-glycerol 3-phosphate
Step 3 of 3: phosphatidate cytidylyltransferase (EC 2.7.7.41). Genes: SAMN05877753_107198 (A0A285D1R1)
  a 1,2-diacyl-sn-glycero-3-phosphate + CTP + H(+) = a CDP-1,2-diacyl-sn-glycerol + diphosphate [RHEA:16229]

Pathway: CDP-diacylglycerol biosynthesis (phospholipid metabolism) in Bacillus oleivorans.
